One subsystem of EMBL GEMs Marinovum algicola DG 898, a genome-scale metabolic model of Marinovum algicola DG 898: 15 reactions and 20 genes.
The model file names no subsystems; reactions are grouped by the subsystem or pathway that their identifiers have in BiGG, VMH, KEGG or MetaCyc, so a group may be only a fragment of its pathway.

- ATP + Alpha-D-Ribose 5-phosphate ⇌ AMP + H+ + 5-Phospho-alpha-D-ribose 1-diphosphate in the cytosol. Phosphoribosylpyrophosphate synthetase (EC 2.7.6.1), encoded by BMW90_RS12735.
- ATP + 5-Phospho-alpha-D-ribose 1-diphosphate → Diphosphate + 1-(5-Phosphoribosyl)-ATP in the cytosol. ATP phosphoribosyltransferase (EC 2.4.2.17), encoded by WP_048533380.1.
- H2O + 1-(5-Phosphoribosyl)-ATP → H+ + Diphosphate + 1-(5-Phosphoribosyl)-AMP in the cytosol. Phosphoribosyl-ATP pyrophosphatase (EC 3.6.1.31), encoded by WP_048529084.1 or hisI.
- H2O + 1-(5-Phosphoribosyl)-AMP → 1-(5-Phosphoribosyl)-5-[(5-phosphoribosylamino)methylideneamino]imidazole-4-carboxamide in the cytosol. Phosphoribosyl-AMP cyclohydrolase (EC 3.5.4.19), encoded by WP_048529084.1 or hisI.
- 1-(5-Phosphoribosyl)-5-[(5-phosphoribosylamino)methylideneamino]imidazole-4-carboxamide ⇌ 5-[(5-phospho-1-deoxyribulos-1-ylamino)methylideneamino]-1-(5-phosphoribosyl)imidazole-4-carboxamide in the cytosol. 1-(5-phosphoribosyl)-5-[(5-phosphoribosylamino)methylideneamino)imidazole-4-carboxamide isomerase (EC 5.3.1.16), encoded by WP_048529090.1 or BMW90_RS01990.
- L-Glutamine + 5-[(5-phospho-1-deoxyribulos-1-ylamino)methylideneamino]-1-(5-phosphoribosyl)imidazole-4-carboxamide → 5-Amino-1-(5-Phospho-D-ribosyl)imidazole-4-carboxamide + D-erythro-1-(Imidazol-4-yl)glycerol 3-phosphate + L-Glutamate + H+ in the cytosol. Imidazole-glycerol-3-phosphate synthase (EC 4.1.3.-), encoded by WP_048529089.1 or (WP_048529089.1 and WP_048529094.1).
- D-erythro-1-(Imidazol-4-yl)glycerol 3-phosphate → H2O + 3-(Imidazol-4-yl)-2-oxopropyl phosphate in the cytosol. Imidazoleglycerol-phosphate dehydratase (EC 4.2.1.19), encoded by WP_048529098.1.
- L-Glutamate + 3-(Imidazol-4-yl)-2-oxopropyl phosphate → 2-Oxoglutarate + L-Histidinol phosphate in the cytosol. Histidinol-phosphate transaminase (EC 2.6.1.9), encoded by WP_048532886.1.
- H2O + L-Histidinol phosphate → L-Histidinol + Phosphate in the cytosol. Histidinol-phosphatase (EC 3.1.3.15), encoded by WP_082154712.1.
- H2O + L-Histidinol + 2 Nicotinamide adenine dinucleotide → 3 H+ + L-Histidine + 2 Nicotinamide adenine dinucleotide - reduced in the cytosol. Histidinol dehydrogenase (EC 1.1.1.23), encoded by WP_048529371.1 or WP_048530193.1 or WP_048530873.1 or hisD.
- L-Histidine → Ammonium + Urocanate in the cytosol. Histidase r (EC 4.3.1.3), encoded by WP_048534960.1.
- H2O + Urocanate → 4-Imidazolone-5-propanoate in the cytosol. Urocanase (EC 4.2.1.49), encoded by WP_048534962.1.
- H2O + 4-Imidazolone-5-propanoate → H+ + N-Formimidoyl-L-glutamate in the cytosol. Imidazolonepropionase (EC 3.5.2.7), encoded by WP_048534958.1.
- 2 H+ + H2O + N-Formimidoyl-L-glutamate → Ammonia + N-Formyl-L-glutamate in the cytosol. FORGLUIH (EC 3.5.3.13), encoded by WP_048534957.1.
- H2O + N-Formyl-L-glutamate → Formate + L-Glutamate + 2 H+ in the cytosol. N-Formyl-L-glutamate amidohydrolase (EC 3.5.1.68), encoded by WP_048534961.1.

Genes: WP_048533380.1, WP_048534957.1, WP_048534960.1, WP_048529371.1, WP_048530193.1, WP_048530873.1, hisD, WP_082154712.1, WP_048532886.1, WP_048529089.1, WP_048529094.1, WP_048529098.1, WP_048534958.1, WP_048534961.1, WP_048529084.1, hisI, WP_048529090.1, BMW90_RS01990, BMW90_RS12735, WP_048534962.1

Subsystem: Histidine metabolism